One subsystem of AGORA2 Eggerthella lenta CC75D52, a genome-scale metabolic model of Eggerthella lenta CC75D52, version 2.01: 8 reactions and 16 genes.

1. D-Glutamate hydro-lyase (cyclizing)
   D-Glutamate ⇌ 5-Oxo-D-proline + Water  (cytosol)
   Genes: Eggerthella_lenta_CC75D52.CDS.578_CDS or Eggerthella_lenta_CC75D52.CDS.578

2. glutamate racemase, EC 5.1.1.3
   D-Glutamate ⇌ L-glutamate  (cytosol)
   Genes: Eggerthella_lenta_CC75D52.CDS.2037_CDS or Eggerthella_lenta_CC75D52.CDS.2037
   MetaNetX MNXR31606

3. ATP:L-glutamate 1-phosphotransferase
   ATP + L-glutamate + proton ⇌ ADP + L-Glutamyl 1-phosphate  (cytosol)
   Genes: Eggerthella_lenta_CC75D52.CDS.1909_CDS or Eggerthella_lenta_CC75D52.CDS.1909

4. Glutamine Synthetase, EC 6.3.1.2
   ATP + L-glutamate + Ammonium → ADP + L-glutamine + proton + hydrogenphosphate  (cytosol)
   Genes: (Eggerthella_lenta_CC75D52.CDS.2585 or Eggerthella_lenta_CC75D52.CDS.2585_CDS) or (Eggerthella_lenta_CC75D52.CDS.2094_CDS or Eggerthella_lenta_CC75D52.CDS.2094)
   Rhea 16172; KEGG R00253; MetaNetX MNXR100024

5. L-Glutamate:NADP+ oxidoreductase (transaminating), EC 1.4.1.13
   2 L-glutamate + Nicotinamide adenine dinucleotide phosphate ⇌ 2-Oxoglutarate + L-glutamine + proton + Nicotinamide adenine dinucleotide phosphate - reduced  (cytosol)
   Genes: unknown gene and (Eggerthella_lenta_CC75D52.CDS.1234 or Eggerthella_lenta_CC75D52.CDS.1234_CDS)
   MetaNetX MNXR31609

6. glutamate dehydrogenase (NADP), EC 1.4.1.4
   L-glutamate + Water + Nicotinamide adenine dinucleotide phosphate ⇌ 2-Oxoglutarate + proton + Nicotinamide adenine dinucleotide phosphate - reduced + Ammonium  (cytosol)
   Genes: Eggerthella_lenta_CC75D52.CDS.2696_CDS or Eggerthella_lenta_CC75D52.CDS.2696
   MetaNetX MNXR82980

7. Glutamate Decarboxylase, EC 4.1.1.15
   L-glutamate + proton → 4-Aminobutanoate + Carbon dioxide  (cytosol)
   Genes: Eggerthella_lenta_CC75D52.CDS.2016_CDS or Eggerthella_lenta_CC75D52.CDS.2016
   Rhea 17788; KEGG R00261; MetaNetX MNXR95942

8. 1-pyrroline-5-carboxylate dehydrogenase, EC 1.5.1.12
   1-Pyrroline-5-carboxylate + 2 Water + Nicotinamide adenine dinucleotide → L-glutamate + proton + Nicotinamide adenine dinucleotide - reduced  (cytosol)
   MetaNetX MNXR69619

Genes: Eggerthella_lenta_CC75D52.CDS.1909_CDS, Eggerthella_lenta_CC75D52.CDS.1909, Eggerthella_lenta_CC75D52.CDS.2585, Eggerthella_lenta_CC75D52.CDS.2585_CDS, Eggerthella_lenta_CC75D52.CDS.2094_CDS, Eggerthella_lenta_CC75D52.CDS.2094, Eggerthella_lenta_CC75D52.CDS.2016_CDS, Eggerthella_lenta_CC75D52.CDS.2016, Eggerthella_lenta_CC75D52.CDS.2696_CDS, Eggerthella_lenta_CC75D52.CDS.2696, Eggerthella_lenta_CC75D52.CDS.578_CDS, Eggerthella_lenta_CC75D52.CDS.578, Eggerthella_lenta_CC75D52.CDS.1234, Eggerthella_lenta_CC75D52.CDS.1234_CDS, Eggerthella_lenta_CC75D52.CDS.2037_CDS, Eggerthella_lenta_CC75D52.CDS.2037

Subsystem: Glutamate metabolism